Acetyl-CoA biosynthesis in Seonamhaeicola marinus

Class: Metabolic intermediate biosynthesis. Proteins placed by automatic annotation (unreviewed entries).

Sub-pathway: acetyl-CoA from acetate
Step 1 of 2: acetate kinase (EC 2.7.2.1). Genes: ackA (FUA24_21475, A0A5D0HER8)
  acetate + ATP = acetyl phosphate + ADP [RHEA:11352]
Step 2 of 2: phosphate acetyltransferase (EC 2.3.1.8). Genes: FUA24_21470 (A0A5D0HIJ0)
  acetyl-CoA + phosphate = acetyl phosphate + CoA [RHEA:19521]
